Coenzyme A biosynthesis in Clavibacter sepedonicus

Class: Cofactor biosynthesis. Proteins placed by automatic annotation (unreviewed entries).

Sub-pathway: CoA from (R)-pantothenate
Step 3 of 5: phosphopantothenoylcysteine decarboxylase (EC 4.1.1.36); phosphopantothenate--cysteine ligase (CTP) (EC 6.3.2.5). Genes: coaBC (CMS2025, B0REV5)
  N-[(R)-4-phosphopantothenoyl]-L-cysteine + H(+) = (R)-4'-phosphopantetheine + CO2 [RHEA:16793]
  (R)-4'-phosphopantothenate + L-cysteine + CTP = N-[(R)-4-phosphopantothenoyl]-L-cysteine + CMP + diphosphate + H(+) [RHEA:19397]
Step 5 of 5: dephospho-CoA kinase (EC 2.7.1.24). Genes: coaE (CMS1995, B0RES7)
  3'-dephospho-CoA + ATP = ADP + CoA + H(+) [RHEA:18245]
